Riboflavin biosynthesis in Desulfosarcina widdelii

Class: Cofactor biosynthesis. Proteins placed by automatic annotation (unreviewed entries).

Sub-pathway: 2-hydroxy-3-oxobutyl phosphate from D-ribulose 5-phosphate
Step 1 of 1: 3,4-dihydroxy-2-butanone-4-phosphate synthase (EC 4.1.99.12); GTP cyclohydrolase II (EC 3.5.4.25). Genes: ribA (DSCW_38440, A0A5K7ZK54)
  D-ribulose 5-phosphate = (2S)-2-hydroxy-3-oxobutyl phosphate + formate + H(+) [RHEA:18457]
  GTP + 4 H2O = 2,5-diamino-6-hydroxy-4-(5-phosphoribosylamino)-pyrimidine + formate + 2 phosphate + 3 H(+) [RHEA:23704]

Sub-pathway: 5-amino-6-(D-ribitylamino)uracil from GTP
Step 2 of 4: diaminohydroxyphosphoribosylaminopyrimidine deaminase (EC 3.5.4.26); 5-amino-6-(5-phosphoribosylamino)uracil reductase (EC 1.1.1.193). Genes: DSCW_38420 (A0A5K7Z6T2)
  2,5-diamino-6-hydroxy-4-(5-phosphoribosylamino)-pyrimidine + H2O + H(+) = 5-amino-6-(5-phospho-D-ribosylamino)uracil + NH4(+) [RHEA:21868]
  5-amino-6-(5-phospho-D-ribitylamino)uracil + NADP(+) = 5-amino-6-(5-phospho-D-ribosylamino)uracil + NADPH + H(+) [RHEA:17845]

Sub-pathway: riboflavin from 2-hydroxy-3-oxobutyl phosphate and 5-amino-6-(D-ribitylamino)uracil
Step 1 of 2: 6,7-dimethyl-8-ribityllumazine synthase (EC 2.5.1.78). Genes: ribH (DSCW_38450, A0A5K7Z5Z2)
  (2S)-2-hydroxy-3-oxobutyl phosphate + 5-amino-6-(D-ribitylamino)uracil = 6,7-dimethyl-8-(1-D-ribityl)lumazine + phosphate + 2 H2O + H(+) [RHEA:26152]
